Vesicle trafficking > SNARE target membrane recognition and fusion complexes
Cyanidioschyzon merolae, MapMan bin assignment (Mercator4 X4, Ensembl Plants 39)

Identifier: 22.8
Parent bin: Vesicle trafficking
Child terms with annotated genes: Vesicle trafficking > SNARE target membrane recognition and fusion complexes > Qa-type SNARE components (4); Vesicle trafficking > SNARE target membrane recognition and fusion complexes > Qb-type SNARE components (3); Vesicle trafficking > SNARE target membrane recognition and fusion complexes > Qc-type SNARE components (1); Vesicle trafficking > SNARE target membrane recognition and fusion complexes > R-type SNARE longin components (4)

Vesicle trafficking > SNARE target membrane recognition and fusion complexes > Qa-type SNARE components (4):
CYME_CMN143C CYME_CMM280C CYME_CMH010C CYME_CMK304C

Vesicle trafficking > SNARE target membrane recognition and fusion complexes > Qb-type SNARE components (3):
- CYME_CMI250C (similar to Golgi SNARE protein)
- CYME_CMJ056C (similar to vesicle transport v-SNARE protein)
- CYME_CMS441C (similar to golgi SNARE protein, membrin)

Vesicle trafficking > SNARE target membrane recognition and fusion complexes > Qc-type SNARE components (1):
CYME_CMP339C

Vesicle trafficking > SNARE target membrane recognition and fusion complexes > R-type SNARE longin components (4):
- CYME_CMH176C (similar to synaptobrevin-type protein transport protein)
- CYME_CMC018C (similar to vesicle-associated membrane protein 7)
- CYME_CML129C (similar to v-SNARE protein of ER-Golgi docking complex)
- CYME_CMF111C (similar to putative vesicle transport protein)
